A KEGG organism pathway
Organism: Bipolaris sorokiniana (Eukaryotes > Fungi > Ascomycetes > Dothideomycetes)
The steps and any description are KEGG's general ones. This genome's genes are matched to them by orthology.

## Reaction sequence 1
(1) L-Tryptophan => L-Formylkynurenine. L-Tryptophan + Oxygen <=> L-Formylkynurenine (R00678, EC 1.13.11.52). Catalysed by indoleamine 2,3-dioxygenase: COCSADRAFT_138733, COCSADRAFT_102379.
(2) L-Formylkynurenine => L-Kynurenine. L-Formylkynurenine + H2O <=> Formate + L-Kynurenine (R01959, EC 3.5.1.9). Catalysed by kynurenine formamidase: COCSADRAFT_279661.
(3) L-Kynurenine => 3-Hydroxy-L-kynurenine. L-Kynurenine + Oxygen + NADPH + H+ <=> 3-Hydroxy-L-kynurenine + NADP+ + H2O (R01960, EC 1.14.13.9). Catalysed by kynurenine 3-monooxygenase: COCSADRAFT_170045.
(4) 3-Hydroxy-L-kynurenine => 3-Hydroxyanthranilate. 3-Hydroxy-L-kynurenine + H2O <=> 3-Hydroxyanthranilate + L-Alanine (R02668, EC 3.7.1.3). Catalysed by kynureninase: COCSADRAFT_124375, COCSADRAFT_35240.
(5) 3-Hydroxyanthranilate => 2-Amino-3-carboxymuconate semialdehyde. 3-Hydroxyanthranilate + Oxygen <=> 2-Amino-3-carboxymuconate semialdehyde (R02665, EC 1.13.11.6). Catalysed by 3-hydroxyanthranilate 3,4-dioxygenase: COCSADRAFT_82646.
(6) 2-Amino-3-carboxymuconate semialdehyde => Quinolinate. Quinolinate + H2O <=> 2-Amino-3-carboxymuconate semialdehyde (R04293). Non-enzymatic.
(7) Quinolinate => Nicotinate D-ribonucleotide. Nicotinate D-ribonucleotide + Diphosphate + CO2 <=> Quinolinate + 5-Phospho-alpha-D-ribose 1-diphosphate (R03348, EC 2.4.2.19). Catalysed by nicotinate-nucleotide pyrophosphorylase (carboxylating): COCSADRAFT_168111.
(8) Nicotinate D-ribonucleotide => Deamino-NAD+. ATP + Nicotinate D-ribonucleotide <=> Diphosphate + Deamino-NAD+ (R03005, EC 2.7.7.1, 2.7.7.18). Catalysed by nicotinamide mononucleotide adenylyltransferase: COCSADRAFT_322974.
(9) Deamino-NAD+ => NAD+. ATP + Deamino-NAD+ + L-Glutamine + H2O <=> AMP + Diphosphate + NAD+ + L-Glutamate (R00257, EC 6.3.5.1). Catalysed by NAD+ synthase (glutamine-hydrolysing): COCSADRAFT_33024.

## Further reactions
  2-Amino-3-carboxymuconate semialdehyde => 2-Aminomuconate semialdehyde. 2-Amino-3-carboxymuconate semialdehyde <=> 2-Aminomuconate semialdehyde + CO2 (R04323, EC 4.1.1.45). Catalysed by aminocarboxymuconate-semialdehyde decarboxylase: COCSADRAFT_31145.
  5-Hydroxy-L-tryptophan => Serotonin. 5-Hydroxy-L-tryptophan <=> Serotonin + CO2 (R02701, EC 4.1.1.28). Catalysed by aromatic-L-amino-acid/L-tryptophan decarboxylase: COCSADRAFT_165237.
  L-Tryptophan => Tryptamine. L-Tryptophan <=> Tryptamine + CO2 (R00685, EC 4.1.1.105, 4.1.1.28). Catalysed by aromatic-L-amino-acid/L-tryptophan decarboxylase: COCSADRAFT_165237.
  3-Hydroxyanthranilate => Cinnavalininate. 2 3-Hydroxyanthranilate + 4 Oxygen <=> Cinnavalininate + 2 Superoxide + 2 Hydrogen peroxide + 2 H+ (R02670, EC 1.11.1.21, 1.11.1.6). Catalysed by catalase: COCSADRAFT_92915, COCSADRAFT_40886, COCSADRAFT_139339, COCSADRAFT_24653; catalase-peroxidase: COCSADRAFT_91618.
  Indole-3-acetaldehyde => Indole-3-acetate. Indole-3-acetaldehyde + NAD+ + H2O <=> Indole-3-acetate + NADH + H+ (R02678, EC 1.2.1.3). Catalysed by aldehyde dehydrogenase (NAD+): COCSADRAFT_23003, COCSADRAFT_30293, COCSADRAFT_157857, COCSADRAFT_116875, COCSADRAFT_131194, COCSADRAFT_28936, COCSADRAFT_159504, COCSADRAFT_159481, COCSADRAFT_183174, COCSADRAFT_176750.
  (Indol-3-yl)acetamide => Indole-3-acetate. (Indol-3-yl)acetamide + H2O <=> Indole-3-acetate + Ammonia (R03096, EC 3.5.1.4). Catalysed by amidase: COCSADRAFT_103661, COCSADRAFT_185645, COCSADRAFT_334685, COCSADRAFT_152204, COCSADRAFT_197371, COCSADRAFT_156497, COCSADRAFT_171597, COCSADRAFT_358030, COCSADRAFT_118602, COCSADRAFT_34082, COCSADRAFT_40335.
  3-Indoleacetonitrile => Indole-3-acetate. 3-Indoleacetonitrile + 2 H2O <=> Indole-3-acetate + Ammonia (R03093, EC 3.5.5.1). Catalysed by nitrilase: COCSADRAFT_37338, COCSADRAFT_41693, COCSADRAFT_33012, COCSADRAFT_185997.
  L-Formylkynurenine => Formylanthranilate. L-Formylkynurenine + H2O <=> Formylanthranilate + L-Alanine (R03936, EC 3.7.1.3). Catalysed by kynureninase: COCSADRAFT_124375, COCSADRAFT_35240.
  Formylanthranilate => Anthranilate. Formylanthranilate + H2O <=> Formate + Anthranilate (R00988, EC 3.5.1.9). Catalysed by kynurenine formamidase: COCSADRAFT_279661.
  L-Kynurenine => Anthranilate. L-Kynurenine + H2O <=> Anthranilate + L-Alanine (R00987, EC 3.7.1.3). Catalysed by kynureninase: COCSADRAFT_124375, COCSADRAFT_35240.
  L-Kynurenine => 4-(2-Aminophenyl)-2,4-dioxobutanoate. L-Kynurenine + 2-Oxoglutarate <=> 4-(2-Aminophenyl)-2,4-dioxobutanoate + L-Glutamate (R01956, EC 2.6.1.7). Catalysed by kynurenine aminotransferase: COCSADRAFT_357023.
  3-Hydroxy-L-kynurenine => 4-(2-Amino-3-hydroxyphenyl)-2,4-dioxobutanoate. 3-Hydroxy-L-kynurenine + 2-Oxoglutarate <=> 4-(2-Amino-3-hydroxyphenyl)-2,4-dioxobutanoate + L-Glutamate (R04171, EC 2.6.1.7). Catalysed by kynurenine aminotransferase: COCSADRAFT_357023.
  3-Hydroxykynurenamine => 4,8-Dihydroxyquinoline. 3-Hydroxykynurenamine + Oxygen <=> 4,8-Dihydroxyquinoline + Ammonia + Hydrogen peroxide (R04907, EC 1.4.3.4). Catalysed by monoamine oxidase: COCSADRAFT_94107.
  2-Oxoadipate => Glutaryl-CoA. 2-Oxoadipate + CoA + NAD+ <=> Glutaryl-CoA + CO2 + NADH + H+ (R01933, EC 1.2.1.-). Catalysed by 2-oxoglutarate dehydrogenase E2 component (dihydrolipoamide succinyltransferase): COCSADRAFT_109323.
  Glutaryl-CoA => Crotonoyl-CoA. Glutaryl-CoA + Electron-transferring flavoprotein <=> Crotonoyl-CoA + Reduced electron-transferring flavoprotein + CO2 (R02488, EC 1.3.8.6). Catalysed by glutaryl-CoA dehydrogenase: COCSADRAFT_188979.
  Crotonoyl-CoA => (S)-3-Hydroxybutanoyl-CoA. (S)-3-Hydroxybutanoyl-CoA <=> Crotonoyl-CoA + H2O (R03026, EC 4.2.1.17). Catalysed by enoyl-CoA hydratase: COCSADRAFT_149743.
  Acetoacetyl-CoA => Acetyl-CoA. 2 Acetyl-CoA <=> CoA + Acetoacetyl-CoA (R00238, EC 2.3.1.9). Catalysed by acetyl-CoA C-acetyltransferase: COCSADRAFT_38201, COCSADRAFT_32931.
  5-Hydroxy-L-tryptophan => 5-Hydroxy-N-formylkynurenine. 5-Hydroxy-L-tryptophan + Oxygen <=> 5-Hydroxy-N-formylkynurenine (R02702, EC 1.13.11.52). Catalysed by indoleamine 2,3-dioxygenase: COCSADRAFT_138733, COCSADRAFT_102379.
  5-Hydroxy-N-formylkynurenine => 5-Hydroxykynurenine. 5-Hydroxy-N-formylkynurenine + H2O <=> 5-Hydroxykynurenine + Formate (R04911, EC 3.5.1.9). Catalysed by kynurenine formamidase: COCSADRAFT_279661.
  5-Hydroxykynurenine => 5-Hydroxykynurenamine. 5-Hydroxykynurenamine + CO2 <=> 5-Hydroxykynurenine (R04909, EC 4.1.1.28). Catalysed by aromatic-L-amino-acid/L-tryptophan decarboxylase: COCSADRAFT_165237.
  5-Hydroxykynurenamine => 4,6-Dihydroxyquinoline. 5-Hydroxykynurenamine + H2O + Oxygen <=> 4,6-Dihydroxyquinoline + Ammonia + Hydrogen peroxide + H2O (R04908, EC 1.4.3.4). Catalysed by monoamine oxidase: COCSADRAFT_94107.
  Serotonin => 5-Hydroxyindoleacetaldehyde. Serotonin + H2O + Oxygen <=> 5-Hydroxyindoleacetaldehyde + Ammonia + Hydrogen peroxide (R02908, EC 1.4.3.4). Catalysed by monoamine oxidase: COCSADRAFT_94107.
  5-Hydroxyindoleacetaldehyde => 5-Hydroxyindoleacetate. 5-Hydroxyindoleacetaldehyde + NAD+ + H2O <=> 5-Hydroxyindoleacetate + H+ + NADH (R04903, EC 1.2.1.3). Catalysed by aldehyde dehydrogenase (NAD+): COCSADRAFT_23003, COCSADRAFT_30293, COCSADRAFT_157857, COCSADRAFT_116875, COCSADRAFT_131194, COCSADRAFT_28936, COCSADRAFT_159504, COCSADRAFT_159481, COCSADRAFT_183174, COCSADRAFT_176750.
  Serotonin => Formyl-5-hydroxykynurenamine. Serotonin + Oxygen <=> Formyl-5-hydroxykynurenamine (R02909, EC 1.13.11.52). Catalysed by indoleamine 2,3-dioxygenase: COCSADRAFT_138733, COCSADRAFT_102379.
  Melatonin => Formyl-N-acetyl-5-methoxykynurenamine. Melatonin + Oxygen <=> Formyl-N-acetyl-5-methoxykynurenamine (R03628, EC 1.13.11.52). Catalysed by indoleamine 2,3-dioxygenase: COCSADRAFT_138733, COCSADRAFT_102379.
  Melatonin => 6-Hydroxymelatonin. Melatonin + [Reduced NADPH---hemoprotein reductase] + Oxygen <=> 6-Hydroxymelatonin + [Oxidized NADPH---hemoprotein reductase] + H2O (R03629, EC 1.14.14.1). Catalysed by cytochrome P450 / NADPH-cytochrome P450 reductase: COCSADRAFT_343176, COCSADRAFT_204412, COCSADRAFT_76344, COCSADRAFT_352953.
  Tryptamine => Indole-3-acetaldehyde. Tryptamine + H2O + Oxygen <=> Indole-3-acetaldehyde + Ammonia + Hydrogen peroxide (R02173, EC 1.4.3.4). Catalysed by monoamine oxidase: COCSADRAFT_94107.

## Other genes on the map
  COCSADRAFT_92370: hypothetical protein [K00838; EC 2.6.1.57, 2.6.1.39, 2.6.1.27, 2.6.1.5]

This pathway is Tryptophan metabolism - Bipolaris sorokiniana.
KEGG pathway bsc00380
Class: Metabolism > Amino acid metabolism

## Modules complete in this genome
  NAD biosynthesis, tryptophan => quinolinate => NAD (M00912)
